D-ribose degradation in Solibaculum mannosilyticum

Class: Carbohydrate metabolism. Proteins placed by automatic annotation (unreviewed entries).

Sub-pathway: D-ribose 5-phosphate from beta-D-ribopyranose
Step 2 of 2: ribokinase (EC 2.7.1.15). Genes: rbsK (C12CBH8_01310, A0A7I8D1C3)
  D-ribose + ATP = D-ribose 5-phosphate + ADP + H(+) [RHEA:13697]
